Organism: Eremomyces bilateralis CBS 781.70. Proteins placed by automatic annotation (unreviewed entries).

Sub-pathway: L-tryptophan from chorismate
Step 4 of 5: indole-3-glycerol-phosphate synthase (EC 4.1.1.48); phosphoribosylanthranilate isomerase (EC 5.3.1.24); anthranilate synthase (EC 4.1.3.27). Genes: P152DRAFT_456304 (A0A6G1GAY3)
  1-(2-carboxyphenylamino)-1-deoxy-D-ribulose 5-phosphate + H(+) = (1S,2R)-1-C-(indol-3-yl)glycerol 3-phosphate + CO2 + H2O [RHEA:23476]
  N-(5-phospho-beta-D-ribosyl)anthranilate = 1-(2-carboxyphenylamino)-1-deoxy-D-ribulose 5-phosphate [RHEA:21540]
  chorismate + L-glutamine = anthranilate + pyruvate + L-glutamate + H(+) [RHEA:21732]
Step 5 of 5: tryptophan synthase (EC 4.2.1.20). Genes: P152DRAFT_462432 (A0A6G1FS72)
  (1S,2R)-1-C-(indol-3-yl)glycerol 3-phosphate + L-serine = D-glyceraldehyde 3-phosphate + L-tryptophan + H2O [RHEA:10532]

Not placed at a step:
Other members. Genes: P152DRAFT_389953 (A0A6G1GCJ1)

Pathway: L-tryptophan biosynthesis (amino-acid biosynthesis) in Eremomyces bilateralis CBS 781.70.
